# Naphthalene degradation - Salicibibacter cibarius
KEGG pathway scia00626
Organism: Salicibibacter cibarius (Prokaryotes > Bacteria > Bacilli > Salicibibacter)
Derived from the reference map by orthology, which does not show that the pathway is active here.
Class: Metabolism > Xenobiotics biodegradation and metabolism

## Reactions
* 1-Hydroxymethylnaphthalene => 1-Naphthaldehyde. 1-Hydroxymethylnaphthalene + NAD+ <=> 1-Naphthaldehyde + NADH + H+ (R06917, EC 1.1.1.1). Catalysed by S-(hydroxymethyl)glutathione dehydrogenase / alcohol dehydrogenase: HUG15_02700.
* (2-Naphthyl)methanol => 2-Naphthaldehyde. (2-Naphthyl)methanol + NAD+ <=> 2-Naphthaldehyde + NADH + H+ (R06927, EC 1.1.1.1). Catalysed by S-(hydroxymethyl)glutathione dehydrogenase / alcohol dehydrogenase: HUG15_02700.
